EMBL GEMs Pseudonocardia acaciae DSM 45401: Fatty acid activation
Organism: Pseudonocardia acaciae DSM 45401
6 reactions and 7 genes.
The model file names no subsystems; reactions are grouped by the subsystem or pathway that their identifiers have in BiGG, VMH, KEGG or MetaCyc, so a group may be only a fragment of its pathway.

- ATP + CoA + Hexadecanoate (n-C16:0) -> AMP + Palmitoyl-CoA (n-C16:0CoA) + Diphosphate in the cytosol. Fatty acid  CoA ligase  hexadecanoate (EC 6.2.1.3), encoded by WP_028923381.1 or WP_028925340.1 or WP_028925684.1 or WP_028926823.1 or WP_028927498.1 or WP_037065478.1 or WP_051579421.1.
- ATP + CoA + Hexadecenoate (n-C16:1) -> AMP + Hexadecenoyl-CoA (n-C16:1CoA) + Diphosphate in the cytosol. Fatty acid  CoA ligase  hexadecenoate, encoded by WP_028925340.1 or WP_028926823.1 or WP_028927498.1 or WP_037065478.1.
- ATP + CoA + Octadecanoate (n-C18:0) -> AMP + Diphosphate + Stearoyl-CoA (n-C18:0CoA) in the cytosol. Fatty acid  CoA ligase  octadecanoate (EC 6.2.1.3), encoded by WP_028926823.1.
- ATP + CoA + Octadecenoate (n-C18:1) -> AMP + Octadecenoyl-CoA (n-C18:1CoA) + Diphosphate in the cytosol. Fatty acid  CoA ligase  octadecenoate, encoded by WP_028925340.1 or WP_028926823.1 or WP_028927498.1 or WP_037065478.1.
- ATP + CoA + Arachidic acid -> AMP + Diphosphate + Arachidyl coenzyme A in the cytosol. Fatty-acid--CoA ligase, encoded by WP_028926823.1.
- ATP + CoA + Octanoate (n-C8:0) -> AMP + Octanoyl-CoA (n-C8:0CoA) + Diphosphate in the cytosol. Fatty-acid--CoA ligase (octanoate) (EC 6.2.1.3), encoded by WP_028926823.1.